IMP biosynthesis via de novo pathway in Ancylomarina euxina

Class: Purine metabolism. Proteins placed by automatic annotation (unreviewed entries).

Sub-pathway: IMP from 5-formamido-1-(5-phospho-D-ribosyl)imidazole-4-carboxamide
Step 1 of 1: IMP cyclohydrolase (EC 3.5.4.10); phosphoribosylaminoimidazolecarboxamide formyltransferase (EC 2.1.2.3). Genes: purH (DWB61_01940, A0A425Y8Y9)
  IMP + H2O = 5-formamido-1-(5-phospho-D-ribosyl)imidazole-4-carboxamide [RHEA:18445]
  (6R)-10-formyltetrahydrofolate + 5-amino-1-(5-phospho-beta-D-ribosyl)imidazole-4-carboxamide = 5-formamido-1-(5-phospho-D-ribosyl)imidazole-4-carboxamide + (6S)-5,6,7,8-tetrahydrofolate [RHEA:22192]

Sub-pathway: N(1)-(5-phospho-D-ribosyl)glycinamide from 5-phospho-alpha-D-ribose 1-diphosphate
Step 2 of 2: phosphoribosylamine--glycine ligase (EC 6.3.4.13). Genes: purD (DWB61_01510, A0A425Y875)
  5-phospho-beta-D-ribosylamine + glycine + ATP = N(1)-(5-phospho-beta-D-ribosyl)glycinamide + ADP + phosphate + H(+) [RHEA:17453]

Sub-pathway: N(2)-formyl-N(1)-(5-phospho-D-ribosyl)glycinamide from N(1)-(5-phospho-D-ribosyl)glycinamide (10-formyl THF route)
Step 1 of 1: phosphoribosylglycinamide formyltransferase 1 (EC 2.1.2.2). Genes: purN (DWB61_09835, A0A425Y0Z8)
  N(1)-(5-phospho-beta-D-ribosyl)glycinamide + (6R)-10-formyltetrahydrofolate = N(2)-formyl-N(1)-(5-phospho-beta-D-ribosyl)glycinamide + (6S)-5,6,7,8-tetrahydrofolate + H(+) [RHEA:15053]

Sub-pathway: 5-amino-1-(5-phospho-D-ribosyl)imidazole from N(2)-formyl-N(1)-(5-phospho-D-ribosyl)glycinamide
Step 1 of 2: phosphoribosylformylglycinamidine synthase (EC 6.3.5.3). Genes: purL (DWB61_10680, A0A425Y0E1), purL (DWB61_03195, A0A425Y6P1)
  N(2)-formyl-N(1)-(5-phospho-beta-D-ribosyl)glycinamide + L-glutamine + ATP + H2O = 2-formamido-N(1)-(5-O-phospho-beta-D-ribosyl)acetamidine + L-glutamate + ADP + phosphate + H(+) [RHEA:17129]
Step 2 of 2: phosphoribosylformylglycinamidine cyclo-ligase (EC 6.3.3.1). Genes: DWB61_14110 (A0A425XYE2)
  2-formamido-N(1)-(5-O-phospho-beta-D-ribosyl)acetamidine + ATP = 5-amino-1-(5-phospho-beta-D-ribosyl)imidazole + ADP + phosphate + H(+) [RHEA:23032]

Sub-pathway: 5-amino-1-(5-phospho-D-ribosyl)imidazole-4-carboxylate from 5-amino-1-(5-phospho-D-ribosyl)imidazole (N5-CAIR route)
Step 2 of 2: 5-(carboxyamino)imidazole ribonucleotide mutase (EC 5.4.99.18). Genes: purE (DWB61_06670, A0A425Y2Z7)
  5-carboxyamino-1-(5-phospho-D-ribosyl)imidazole + H(+) = 5-amino-1-(5-phospho-D-ribosyl)imidazole-4-carboxylate [RHEA:13193]

Sub-pathway: 5-amino-1-(5-phospho-D-ribosyl)imidazole-4-carboxamide from 5-amino-1-(5-phospho-D-ribosyl)imidazole-4-carboxylate
Step 1 of 2: phosphoribosylaminoimidazolesuccinocarboxamide synthase (EC 6.3.2.6). Genes: purC (DWB61_07820, A0A425Y2A4)
  5-amino-1-(5-phospho-D-ribosyl)imidazole-4-carboxylate + L-aspartate + ATP = (2S)-2-[5-amino-1-(5-phospho-beta-D-ribosyl)imidazole-4-carboxamido]succinate + ADP + phosphate + 2 H(+) [RHEA:22628]
Step 2 of 2: adenylosuccinate lyase (EC 4.3.2.2). Genes: DWB61_10820 (A0A425Y0W9)
  (2S)-2-[5-amino-1-(5-phospho-beta-D-ribosyl)imidazole-4-carboxamido]succinate = 5-amino-1-(5-phospho-beta-D-ribosyl)imidazole-4-carboxamide + fumarate [RHEA:23920]
  N(6)-(1,2-dicarboxyethyl)-AMP = fumarate + AMP [RHEA:16853]
